Organism: Calothrix PCC 7507, genome GCF_000316575.1 (Cyanobacteriota); 2 of 2 orthologous groups of one pathway present.

- AdhE, Succinate-semialdehyde dehydrogenase (COG1012; EC 1.2.1.16): CAL7507_RS10555 (WP_015128459.1, 994 aa), CAL7507_RS15840 (WP_015129488.1, 498 aa), CAL7507_RS15950 (WP_015129510.1, 455 aa), CAL7507_RS18955 (WP_015130105.1, 639 aa), CAL7507_RS20510 (WP_015130410.1, 473 aa), CAL7507_RS23495 (WP_015130982.1, 460 aa)
  (1) succinate semialdehyde + NADP(+) + H2O = succinate + NADPH + 2 H(+). (2) succinate semialdehyde + NAD(+) + H2O = succinate + NADH + 2 H(+)
- PutA, Proline dehydrogenase (COG0506; EC 1.5.5.2): CAL7507_RS10555 (WP_015128459.1, 994 aa)
  L-proline + a quinone = (S)-1-pyrroline-5-carboxylate + a quinol + H(+)

Pathway or system: Proline degradation.
